Pectin degradation in Rhizoctonia solani

Class: Glycan metabolism. Proteins placed by automatic annotation (unreviewed entries).

Sub-pathway: 2-dehydro-3-deoxy-D-gluconate from pectin
Step 1 of 5: pectinesterase (EC 3.1.1.11). Genes: RSOLAG22IIIB_03334 (A0A0K6FPD3), RSOLAG22IIIB_03672 (A0A0K6FRU1), RSOLAG22IIIB_01454 (A0A0K6G5P7), RSOLAG22IIIB_01437 (A0A0K6G5Z3), RSOLAG22IIIB_11428 (A0A0K6G7W8), RSOLAG22IIIB_01739 (A0A0K6G905), RSOLAG22IIIB_01730 (A0A0K6G9Q6), RSOLAG22IIIB_06341 (A0A0K6GD80), RSOLAG22IIIB_12978 (A0A0K6GHC9), RSOLAG22IIIB_12977 (A0A0K6GHU2)
  [(1->4)-alpha-D-galacturonosyl methyl ester](n) + n H2O = [(1->4)-alpha-D-galacturonosyl](n) + n methanol + n H(+) [RHEA:22380]

Not placed at a step:
Other members. Genes: RSOLAG22IIIB_08552 (A0A0K6FU42), RSOLAG22IIIB_04519 (A0A0K6FY66), RSOLAG22IIIB_10690 (A0A0K6G4E4), RSOLAG22IIIB_01438 (A0A0K6G5M0), RSOLAG22IIIB_11704 (A0A0K6GA81)
